Organism: Arthrobacter rhombi. Proteins placed by automatic annotation (unreviewed entries).

Sub-pathway: L-serine from 3-phospho-D-glycerate
Step 1 of 3: phosphoglycerate dehydrogenase (EC 1.1.1.95); 2-oxoglutarate reductase (EC 1.1.1.399). Genes: FM101_09110 (A0A1R4GB21)
  (2R)-3-phosphoglycerate + NAD(+) = 3-phosphooxypyruvate + NADH + H(+) [RHEA:12641]
  (R)-2-hydroxyglutarate + NAD(+) = 2-oxoglutarate + NADH + H(+) [RHEA:49612]
Step 2 of 3: phosphoserine transaminase (EC 2.6.1.52). Genes: FM101_04140 (A0A1R4FIU0)
  O-phospho-L-serine + 2-oxoglutarate = 3-phosphooxypyruvate + L-glutamate [RHEA:14329]
  4-(phosphooxy)-L-threonine + 2-oxoglutarate = (R)-3-hydroxy-2-oxo-4-phosphooxybutanoate + L-glutamate [RHEA:16573]
Step 3 of 3: phosphoserine phosphatase (EC 3.1.3.3). Genes: FM101_14980 (A0A1R4GWD7)
  O-phospho-L-serine + H2O = L-serine + phosphate [RHEA:21208]
  O-phospho-D-serine + H2O = D-serine + phosphate [RHEA:24873]

Pathway: L-serine biosynthesis (amino-acid biosynthesis) in Arthrobacter rhombi.
